MapMan bin: Nutrient uptake > metal homeostasis > iron > chelation-based strategy uptake > iron-mobilizing coumarin biosynthesis > scopoletin 8-hydroxylase
Species: Tripterygium wilfordii
Database: MapMan bin assignment (PLAZA 5.0)
Identifier: 25.4.2.2.3.2
Parent bin: Nutrient uptake > metal homeostasis > iron > chelation-based strategy uptake > iron-mobilizing coumarin biosynthesis

Genes assigned to this bin (1):
- TWI56G0956
